L-methionine biosynthesis via salvage pathway in Chelydra serpentina

Class: Amino-acid biosynthesis. Proteins placed by automatic annotation (unreviewed entries).

Sub-pathway: S-methyl-5-thio-alpha-D-ribose 1-phosphate from S-methyl-5'-thioadenosine (phosphorylase route)
Step 1 of 1: S-methyl-5'-thioadenosine phosphorylase (EC 2.4.2.28). Genes: MTAP (A0A8C3RV24)
  S-methyl-5'-thioadenosine + phosphate = 5-(methylsulfanyl)-alpha-D-ribose 1-phosphate + adenine [RHEA:11852]

Sub-pathway: L-methionine from S-methyl-5-thio-alpha-D-ribose 1-phosphate
Step 1 of 6: S-methyl-5-thioribose-1-phosphate isomerase (EC 5.3.1.23). Genes: MRI1 (A0A8C3TAA8)
  5-(methylsulfanyl)-alpha-D-ribose 1-phosphate = 5-(methylsulfanyl)-D-ribulose 1-phosphate [RHEA:19989]
Step 2 of 6: methylthioribulose 1-phosphate dehydratase (EC 4.2.1.109). Genes: APIP (A0A8C3XIW5)
  5-(methylsulfanyl)-D-ribulose 1-phosphate = 5-methylsulfanyl-2,3-dioxopentyl phosphate + H2O [RHEA:15549]
Step 3 of 6: acireductone synthase (EC 3.1.3.77). Genes: ENOPH1 (A0A8C3RWD2)
  5-methylsulfanyl-2,3-dioxopentyl phosphate + H2O = 1,2-dihydroxy-5-(methylsulfanyl)pent-1-en-3-one + phosphate [RHEA:21700]
Step 5 of 6: acireductone dioxygenase (Ni(2+)-requiring) (EC 1.13.11.53); acireductone dioxygenase (Fe(2+)-requiring) (EC 1.13.11.54). Genes: ADI1 (A0A8C3RKE2)
  1,2-dihydroxy-5-(methylsulfanyl)pent-1-en-3-one + O2 = 3-(methylsulfanyl)propanoate + CO + formate + 2 H(+) [RHEA:14161]
  1,2-dihydroxy-5-(methylsulfanyl)pent-1-en-3-one + O2 = 4-methylsulfanyl-2-oxobutanoate + formate + 2 H(+) [RHEA:24504]
